Methane metabolism - Chitinophaga oryzae
KEGG pathway coy00680
Organism: Chitinophaga oryzae (Prokaryotes > Bacteria > Bacteroidota > Chitinophaga)
Genes are placed on KEGG's reference pathway by orthology. The organism may not use every step.
Class: Metabolism > Energy metabolism

Methane is metabolized principally by methanotrophs and methanogens in the global carbon cycle. Methanotrophs consume methane as the only source of carbon, while methanogens produce methane as a metabolic byproduct. Methylotrophs, which are microorganisms that can obtain energy for growth by oxidizing one-carbon compounds, such as methanol and methane, are situated between methanotrophs and methanogens. Methanogens can obtain energy for growth by converting a limited number of substrates to methane under anaerobic conditions. Three types of methanogenic pathways are known: CO2 to methane, methanol to methane, and acetate to methane. Methanogens use 2-mercaptoethanesulfonate (CoM; coenzyme M) as the terminal methyl carrier in methanogenesis and have four enzymes for CoM biosynthesis. Coenzyme B-Coenzyme M heterodisulfide reductase (Hdr), requiring for the final reaction steps of methanogenic pathway, is divided into two types: cytoplasmic HdrABC in most methanogens and membrane-bound HdrED in Methanosarcina species. In methanotrophs and methyltrophs methane is oxidized to form formaldehyde, which is at the diverging point for further oxidation to CO2 for energy source and assimilation for biosynthesis. There are three pathways that convert formaldehyde to C2 or C3 compounds: serine pathway, ribulose monophosphate pathway, and xylulose monophosphate pathway. The first two pathways are found in prokaryotes and the third is found in yeast. As a special case of methylotrophs, various amines can be used as carbon sources in trimethylamine metabolism.

## Formaldehyde assimilation, serine pathway (module M00346, partly present)
1. Glycine => L-Serine. 5,10-Methylenetetrahydrofolate + Glycine + H2O <=> Tetrahydrofolate + L-Serine (R00945, EC 2.1.2.1). Catalysed by glycine hydroxymethyltransferase: HF329_28505.
2. L-Serine => Hydroxypyruvate. Reaction R00588. No gene is listed for this step.
3. Hydroxypyruvate => D-Glycerate. D-Glycerate + NAD+ <=> Hydroxypyruvate + NADH + H+ (R01388, EC 1.1.1.29). Catalysed by glycerate dehydrogenase: HF329_20715.
4. D-Glycerate => 2-Phospho-D-glycerate. D-Glycerate + ATP <=> 2-Phospho-D-glycerate + ADP (R08572, EC 2.7.1.165). Catalysed by glycerate 2-kinase: HF329_21600.
5. 2-Phospho-D-glycerate <=> Phosphoenolpyruvate. 2-Phospho-D-glycerate <=> Phosphoenolpyruvate + H2O (R00658, EC 4.2.1.11). Catalysed by enolase 1/2/3: eno (HF329_23070).
6. Phosphoenolpyruvate => Oxaloacetate. Orthophosphate + Oxaloacetate <=> H2O + Phosphoenolpyruvate + CO2 (R00345, EC 4.1.1.31). Catalysed by phosphoenolpyruvate carboxylase: HF329_21765.
7. Oxaloacetate => (S)-Malate. (S)-Malate + NAD+ <=> Oxaloacetate + NADH + H+ (R00342, EC 1.1.1.37). Catalysed by malate dehydrogenase: mdh (HF329_20675).
8. (S)-Malate => L-Malyl-CoA. Reaction R01256. No gene is listed for this step.
9. L-Malyl-CoA => Glyoxylate. Reaction R00473. No gene is listed for this step.
10. Glyoxylate => Glycine. Reaction R00588. No gene is listed for this step.

## Coenzyme M biosynthesis (module M00358, partly present)
1. Phosphoenolpyruvate => (2R)-O-Phospho-3-sulfolactate. (2R)-O-Phospho-3-sulfolactate <=> Sulfite + Phosphoenolpyruvate (R07476, EC 4.4.1.19). Catalysed by phosphosulfolactate synthase: HF329_20590.
2. (2R)-O-Phospho-3-sulfolactate => (2R)-3-Sulfolactate. (2R)-O-Phospho-3-sulfolactate + H2O <=> (2R)-3-Sulfolactate + Orthophosphate (R05789, EC 3.1.3.71). Catalysed by 2-phosphosulfolactate phosphatase: HF329_26085.
3. (2R)-3-Sulfolactate => 3-Sulfopyruvate. (2R)-3-Sulfolactate + NAD+ <=> 3-Sulfopyruvate + NADH + H+ (R07136, EC 1.1.1.337, 1.1.1.37). Catalysed by malate dehydrogenase: mdh; L-2-hydroxycarboxylate dehydrogenase (NAD+): HF329_20415.
4. 3-Sulfopyruvate => Sulfoacetaldehyde. Reaction R05774. No gene is listed for this step.
5. Sulfoacetaldehyde => Coenzyme M. Reaction R09153. No gene is listed for this step.

## Serine biosynthesis, glycerate-3P => serine (module M00020, partly present)
1. 3-Phospho-D-glycerate => 3-Phosphonooxypyruvate. 3-Phospho-D-glycerate + NAD+ <=> 3-Phosphonooxypyruvate + NADH + H+ (R01513, EC 1.1.1.95). Catalysed by D-3-phosphoglycerate dehydrogenase / 2-oxoglutarate reductase: HF329_06195, serA (HF329_07190), HF329_22745.
2. 3-Phosphonooxypyruvate => O-Phospho-L-serine. O-Phospho-L-serine + 2-Oxoglutarate <=> 3-Phosphonooxypyruvate + L-Glutamate (R04173, EC 2.6.1.52). Catalysed by phosphoserine aminotransferase: serC (HF329_23170).
3. O-Phospho-L-serine => L-Serine. Reaction R00582. No gene is listed for this step.

## Formaldehyde assimilation, xylulose monophosphate pathway (module M00344, partly present)
1. Formaldehyde => Glycerone. Reaction R01440. No gene is listed for this step.
2. Glycerone => Glycerone phosphate. Reaction R01011. No gene is listed for this step.
3. Glycerone phosphate <=> D-Fructose 1,6-bisphosphate. D-Fructose 1,6-bisphosphate <=> Glycerone phosphate + D-Glyceraldehyde 3-phosphate (R01068, EC 4.1.2.13). Catalysed by fructose-bisphosphate aldolase, class II: HF329_04575, fbaA (HF329_06735); fructose-bisphosphate aldolase, class I: HF329_15250.
4. D-Fructose 1,6-bisphosphate => D-Fructose 6-phosphate. D-Fructose 1,6-bisphosphate + H2O <=> D-Fructose 6-phosphate + Orthophosphate (R00762, EC 3.1.3.11). Catalysed by fructose-1,6-bisphosphatase I: fbp (HF329_02665).

## Further reactions
* Coenzyme M 7-mercaptoheptanoylthreonine-phosphate heterodisulfide => Coenzyme B + Coenzyme M. Coenzyme M 7-mercaptoheptanoylthreonine-phosphate heterodisulfide + Dihydromethanophenazine <=> Coenzyme B + Coenzyme M + Methanophenazine (R04540, EC 1.8.98.1). Catalysed by heterodisulfide reductase subunit D: HF329_01105.
* Acetate <=> Acetyl-CoA. ATP + Acetate + CoA <=> AMP + Diphosphate + Acetyl-CoA (R00235, EC 6.2.1.1). Catalysed by acetyl-CoA synthetase: acs (HF329_24395).
* D-Fructose 6-phosphate => D-Fructose 1,6-bisphosphate. ATP + D-Fructose 6-phosphate <=> ADP + D-Fructose 1,6-bisphosphate (R00756, EC 2.7.1.11). Catalysed by 6-phosphofructokinase 1: pfkA (HF329_33440); 6-phosphofructokinase 2: HF329_04545.
* L-Serine => 5,10-Methylenetetrahydromethanopterin. L-Serine + 5,6,7,8-Tetrahydromethanopterin <=> 5,10-Methylenetetrahydromethanopterin + Glycine + H2O (R09099, EC 2.1.2.1). Catalysed by glycine hydroxymethyltransferase: HF329_28505.
* 2-Phospho-D-glycerate <=> 3-Phospho-D-glycerate (R01518, EC 5.4.2.12). Catalysed by 2,3-bisphosphoglycerate-independent phosphoglycerate mutase: HF329_26785.
* Pyruvate => Phosphoenolpyruvate. ATP + Pyruvate + H2O <=> AMP + Phosphoenolpyruvate + Orthophosphate (R00199, EC 2.7.9.2). Catalysed by pyruvate, water dikinase: ppsA (HF329_04675), ppsA (HF329_17150).

## Compounds on the reference map, across all species
CO2; Pyruvate; Acetyl-CoA; Acetate; Oxaloacetate; Glycine; Glyoxylate; Formate; L-Serine; Formaldehyde; Phosphoenolpyruvate; L-Tyrosine; D-Fructose 6-phosphate; Tetrahydrofolate; Glycerone phosphate; D-Glyceraldehyde 3-phosphate; Methanol; 5,10-Methylenetetrahydrofolate; (S)-Malate; Hydroxypyruvate; Glycerone; 3-Phospho-D-glycerate; D-Ribulose 5-phosphate; Methylamine; Acetyl phosphate; D-Xylulose 5-phosphate; CO; D-Glycerate; 2-Oxoadipate; D-Fructose 1,6-bisphosphate; Tyramine; Dimethylamine; Trimethylamine; Sulfoacetaldehyde; 2-Phospho-D-glycerate; Methanofuran; Coenzyme F420; Formylmethanofuran; O-Phospho-L-serine; S-Formylglutathione; N-Methyl-L-glutamate; Reduced coenzyme F420; Trimethylamine N-oxide; 5,6,7,8-Tetrahydromethanopterin; 5-Formyl-5,6,7,8-tetrahydromethanopterin; Methane; 3-Phosphonooxypyruvate; Coenzyme M; 2-(Methylthio)ethanesulfonate; 5,10-Methenyltetrahydromethanopterin; L-Malyl-CoA; 5,10-Methylenetetrahydromethanopterin; 5-Methyl-5,6,7,8-tetrahydromethanopterin; Coenzyme B; 5-Amino-6-(1-D-ribitylamino)uracil; Coenzyme M 7-mercaptoheptanoylthreonine-phosphate heterodisulfide; 3-Sulfopyruvate; D-arabino-Hex-3-ulose 6-phosphate; (2R)-O-Phospho-3-sulfolactate; (2R)-3-Sulfolactate; S-(Hydroxymethyl)glutathione; (R)-(Homo)2-citrate; 2-Oxopimelate; 2-Oxosuberate; 7-Oxoheptanoic acid; 7-Mercaptoheptanoic acid; 7-Mercaptoheptanoylthreonine; (-)-threo-Iso(homo)2-citrate; (R)-(Homo)3-citrate; (-)-threo-Iso(homo)3-citrate; 5-Methyl-H4SPT; Tetrahydrosarcinapterin; Coenzyme F420-3; Coenzyme F420-1; Coenzyme F420-0; 7,8-Didemethyl-8-hydroxy-5-deazariboflavin; (2S)-Lactyl-2-diphospho-5'-guanosine; (2S)-2-Phospholactate; cis-(Homo)2-aconitate; cis-(Homo)3-aconitate; gamma-Glutamyltyramine; (5-Formylfuran-3-yl)methyl phosphate; [5-(Aminomethyl)furan-3-yl]methyl phosphate; [5-(Aminomethyl)furan-3-yl]methyl diphosphate; (4-{4-[2-(gamma-L-Glutamylamino)ethyl]phenoxymethyl}furan-2-yl)methanamine; 5-Amino-5-(4-hydroxybenzyl)-6-(D-ribitylimino)-5,6-dihydrouracil; Dehydro coenzyme F420-0; Enolpyruvoyl-2-diphospho-5'-guanosine

## Related pathways
* Glycolysis / Gluconeogenesis; Pentose phosphate pathway; Glycine, serine and threonine metabolism; Lysine biosynthesis; Glyoxylate and dicarboxylate metabolism; Other carbon fixation pathways; Riboflavin metabolism; Folate biosynthesis; Nitrogen metabolism; Sulfur metabolism
